One subsystem of EMBL GEMs Chlamydia trachomatis D UW 3 CX, a genome-scale metabolic model of Chlamydia trachomatis D UW 3 CX: 48 reactions and 1 gene.
The model file names no subsystems; reactions are grouped by the subsystem or pathway that their identifiers have in BiGG, VMH, KEGG or MetaCyc, so a group may be only a fragment of its pathway.

reaction | equation | compartment | EC | gene rule | PMID
4-aminobutyrate transport via diffusion (extracellular to periplasm) | 4-Aminobutanoate [extracellular space] <=> 4-Aminobutanoate [periplasm] | several | - | - | -
Acetate transport via diffusion (extracellular to periplasm) | Acetate [extracellular space] <=> Acetate [periplasm] | several | - | NP_220116.1 | -
Agmatine transport via diffusion (extracellular to periplasm) | Agmatine [extracellular space] <=> Agmatine [periplasm] | several | - | - | -
Butyrate transport via diffusion (extracellular to periplasm) | Butyrate (n-C4:0) [extracellular space] <=> Butyrate (n-C4:0) [periplasm] | several | - | NP_220116.1 | -
Calcium (Ca+2) transport via diffusion (extracellular to periplasm) | Calcium [extracellular space] <=> Calcium [periplasm] | several | 3.6.3.8 | NP_220116.1 | -
Cadmium (Cd+2) transport via diffusion (extracellular to periplasm) | Cadmium [extracellular space] <=> Cadmium [periplasm] | several | - | NP_220116.1 | -
Chloride (Cl-1) transport via diffusion (extracellular to periplasm) | Chloride [extracellular space] <=> Chloride [periplasm] | several | - | NP_220116.1 | -
CO2 transport via diffusion (extracellular to periplasm) | CO2 [extracellular space] <=> CO2 [periplasm] | several | - | NP_220116.1 | -
Cobalt (Co+2) transport via diffusion (extracellular to periplasm) | Co2+ [extracellular space] <=> Co2+ [periplasm] | several | - | NP_220116.1 | -
Copper (Cu+2) transport via diffusion (extracellular to periplasm) | Cu2+ [extracellular space] <=> Cu2+ [periplasm] | several | - | NP_220116.1 | -
L-cysteine transport via diffusion (extracellular to periplasm) | L-Cysteine [extracellular space] <=> L-Cysteine [periplasm] | several | - | - | -
Ethanol transport via diffusion (extracellular to periplasm) | Ethanol [extracellular space] <=> Ethanol [periplasm] | several | - | NP_220116.1 | -
Iron (II) transport via diffusion (extracellular to periplasm) | Fe2+ [extracellular space] <=> Fe2+ [periplasm] | several | - | NP_220116.1 | -
Iron (III) transport via diffusion (extracellular to periplasm) | Fe3+ [extracellular space] <=> Fe3+ [periplasm] | several | - | NP_220116.1 | -
Formate transport via diffusion (extracellular to periplasm) | Formate [extracellular space] <=> Formate [periplasm] | several | - | NP_220116.1 | -
D-glucose 1-phosphate transport via diffusion | D-Glucose 1-phosphate [extracellular space] <=> D-Glucose 1-phosphate [periplasm] | several | - | - | -
Glycero-3-phosphoethanolamine transport via diffusion (extracellular to periplasm) | Sn-Glycero-3-phosphoethanolamine [extracellular space] <=> Sn-Glycero-3-phosphoethanolamine [periplasm] | several | - | - | -
Glycerophoglycerol transport via diffusion (extracellular to periplasm) | Glycerophosphoglycerol [extracellular space] <=> Glycerophosphoglycerol [periplasm] | several | - | - | -
D-galactose 1-phosphate transport via diffusion (extracellular to periplasm) | Alpha-D-Galactose 1-phosphate [extracellular space] <=> Alpha-D-Galactose 1-phosphate [periplasm] | several | - | - | -
D-galactose transport via diffusion (extracellular to periplasm) | D-Galactose [extracellular space] <=> D-Galactose [periplasm] | several | - | - | -
Glucose transport via diffusion (extracellular to periplasm) | D-Glucose [extracellular space] <=> D-Glucose [periplasm] | several | - | - | -
D-glucuronat transport via diffusion (extracellular to periplasm) | D-Glucuronate [extracellular space] <=> D-Glucuronate [periplasm] | several | - | NP_220116.1 | -
L-glutamine transport via diffusion (extracellular to periplasm) | L-Glutamine [extracellular space] <=> L-Glutamine [periplasm] | several | - | - | -
Glycerol transport via diffusion (extracellular to periplasm) | Glycerol [extracellular space] <=> Glycerol [periplasm] | several | - | NP_220116.1 | -
H2O transport via diffusion (extracellular to periplasm) | H2O [extracellular space] <=> H2O [periplasm] | several | - | NP_220116.1 (can also be spontaneous) | -
Hydrogen transport via diffusion (extracellular to periplasm) | H2 [extracellular space] <=> H2 [periplasm] | several | - | NP_220116.1 | -
L-histidine transport via diffusion (extracellular to periplasm) | L-Histidine [extracellular space] <=> L-Histidine [periplasm] | several | - | - | -
Proton transport via diffusion (extracellular to periplasm) | H+ [extracellular space] <=> H+ [periplasm] | several | - | NP_220116.1 | -
Hypoxanthine transport via diffusion (extracellular to periplasm) | Hypoxanthine [extracellular space] <=> Hypoxanthine [periplasm] | several | - | NP_220116.1 | -
L-isoleucine transport via diffusion (extracellular to periplasm) | L-Isoleucine [extracellular space] <=> L-Isoleucine [periplasm] | several | - | NP_220116.1 | -
Potassium transport via diffusion (extracellular to periplasm) | Potassium [extracellular space] <=> Potassium [periplasm] | several | - | NP_220116.1 | -
L-leucine transport via diffusion (extracellular to periplasm) | L-Leucine [extracellular space] <=> L-Leucine [periplasm] | several | - | NP_220116.1 | -
L-lysine transport via diffusion (extracellular to periplasm) | L-Lysine [extracellular space] <=> L-Lysine [periplasm] | several | - | NP_220116.1 | -
Methanol transport via diffusion (extracellular to periplasm) | Methanol [extracellular space] <=> Methanol [periplasm] | several | - | NP_220116.1 | -
Magnesium (Mg+2) transport via diffusion (extracellular to periplasm) | Magnesium [extracellular space] <=> Magnesium [periplasm] | several | - | NP_220116.1 | -
Sodium transport via diffusion (extracellular to periplasm) | Sodium [extracellular space] <=> Sodium [periplasm] | several | - | NP_220116.1 | -
Ammonia transport via diffusion (extracellular to periplasm) | Ammonium [extracellular space] <=> Ammonium [periplasm] | several | - | NP_220116.1 (can also be spontaneous) | -
Nickel transport via diffusion (extracellular to periplasm) | Nickel [extracellular space] <=> Nickel [periplasm] | several | - | NP_220116.1 | -
Nitrite transport via diffusion (extracellular to periplasm) | Nitrite [extracellular space] <=> Nitrite [periplasm] | several | - | NP_220116.1 | -
Nitrate transport via diffusion (extracellular to periplasm) | Nitrate [extracellular space] <=> Nitrate [periplasm] | several | - | NP_220116.1 | -
Phosphate transport via diffusion (extracellular to periplasm) | Phosphate [extracellular space] <=> Phosphate [periplasm] | several | - | NP_220116.1 | -
Propionate transport via diffusion | Propionate (n-C3:0) [extracellular space] <=> Propionate (n-C3:0) [periplasm] | several | - | NP_220116.1 | -
L-Prolinylglycine transport via diffusion (extracellular to periplasm) | L-Prolinylglycine [extracellular space] <=> L-Prolinylglycine [periplasm] | several | - | - | -
Pyruvate transport via diffusion (extracellular to periplasm) | Pyruvate [extracellular space] <=> Pyruvate [periplasm] | several | - | NP_220116.1 | -
Sulfate transport via diffusion (extracellular to periplasm) | Sulfate [extracellular space] <=> Sulfate [periplasm] | several | - | NP_220116.1 | -
L-tyrosine transport via diffusion (extracellular to periplasm) | L-Tyrosine [extracellular space] <=> L-Tyrosine [periplasm] | several | - | - | -
L-valine transport via diffusion (extracellular to periplasm) | L-Valine [extracellular space] <=> L-Valine [periplasm] | several | - | NP_220116.1 | -
Zinc (Zn+2) transport via diffusion (extracellular to periplasm) | Zinc [extracellular space] <=> Zinc [periplasm] | several | - | NP_220116.1 | -

Subsystem: Transport, Outer Membrane Porin